Limonene and pinene degradation - Hyphomicrobium sp. MC1
KEGG pathway hmc00903
Organism: Hyphomicrobium sp. MC1 (Prokaryotes > Bacteria > Alphaproteobacteria > Hyphomicrobium)
Projected from a reference pathway through KEGG orthologs, so not all of it need apply to this organism.
Class: Metabolism > Metabolism of terpenoids and polyketides

## Reactions
* (3S,6R)-6-Isopropenyl-3-methyl-2-oxo-oxepanone => (5R)-6-Hydroxy-5-isopropenyl-2-methylhexanoate. (3S,6R)-6-Isopropenyl-3-methyl-2-oxo-oxepanone + H2O <=> (5R)-6-Hydroxy-5-isopropenyl-2-methylhexanoate (R06391, EC 3.1.1.83). Catalysed by epsilon-lactone hydrolase: HYPMC_3127.
* (4R,7R)-4-Isopropenyl-7-methyl-2-oxo-oxepanone => (3R)-6-Hydroxy-3-isopropenyl-heptanoate. (4R,7R)-4-Isopropenyl-7-methyl-2-oxo-oxepanone + H2O <=> (3R)-6-Hydroxy-3-isopropenyl-heptanoate (R06390, EC 3.1.1.83). Catalysed by epsilon-lactone hydrolase: HYPMC_3127.
* Perillyl aldehyde => Perillic acid. Perillyl aldehyde + H2O + NAD+ <=> Perillic acid + NADH + H+ (R06366, EC 1.2.1.3). Catalysed by aldehyde dehydrogenase (NAD+): HYPMC_0256.
* (3S,6S)-6-Isopropenyl-3-methyl-2-oxo-oxepanone => (5S)-6-Hydroxy-5-isopropenyl-2-methylhexanoate. (3S,6S)-6-Isopropenyl-3-methyl-2-oxo-oxepanone + H2O <=> (5S)-6-Hydroxy-5-isopropenyl-2-methylhexanoate (R06393, EC 3.1.1.83). Catalysed by epsilon-lactone hydrolase: HYPMC_3127.
* (4S,7R)-4-Isopropenyl-7-methyl-2-oxo-oxepanone => (3S)-6-Hydroxy-3-isopropenyl-heptanoate. (4S,7R)-4-Isopropenyl-7-methyl-2-oxo-oxepanone + H2O <=> (3S)-6-Hydroxy-3-isopropenyl-heptanoate (R06392, EC 3.1.1.83). Catalysed by epsilon-lactone hydrolase: HYPMC_3127.

## Compounds on the reference map, across all species
(S)-Limonene; (-)-trans-Carveol; (-)-Carvone; (-)-Perillyl alcohol; Perillyl aldehyde; (R)-Limonene; Limonene-1,2-epoxide; Limonene-1,2-diol; (+)-(S)-Carvone; (4R,6R)-cis-Carveol; (1R,2R,4R)-Dihydrocarveol; (1R,2S,4R)-Neo-dihydrocarveol; (1R,4R)-Dihydrocarvone; (1S,2S,4R)-Iso-dihydrocarveol; (1S,2R,4R)-Neoiso-dihydrocarveol; (1S,4R)-Iso-dihydrocarvone; (4R,7R)-4-Isopropenyl-7-methyl-2-oxo-oxepanone; (3S,6R)-6-Isopropenyl-3-methyl-2-oxo-oxepanone; (3R)-6-Hydroxy-3-isopropenyl-heptanoate; (3R)-3-Isopropenyl-6-oxoheptanoate; (5R)-6-Hydroxy-5-isopropenyl-2-methylhexanoate; (3R)-3-Isopropenyl-6-oxoheptanoyl-CoA; (4S,6S)-cis-Carveol; (+)-trans-Carveol; (1R,2S,4S)-Neoiso-dihydrocarveol; (1R,2R,4S)-Iso-dihydrocarveol; (1R,4S)-Iso-dihydrocarvone; (1S,2S,4S)-Dihydrocarveol; (4S,7R)-4-Isopropenyl-7-methyl-2-oxo-oxepanone; (1S,4S)-Dihydrocarvone; (1S,2R,4S)-Neo-dihydrocarveol; (3S)-6-Hydroxy-3-isopropenyl-heptanoate; (3S,6S)-6-Isopropenyl-3-methyl-2-oxo-oxepanone; (3S)-3-Isopropenyl-6-oxoheptanoate; (5S)-6-Hydroxy-5-isopropenyl-2-methylhexanoate; (3S)-3-Isopropenyl-6-oxoheptanoyl-CoA; Perillic acid; Perillyl-CoA; 2-Hydroxy-4-isopropenylcyclohexane-1-carboxyl-CoA; 4-Isopropenyl-2-oxy-cyclohexanecarboxyl-CoA; 3-Isopropenylpimelyl-CoA; (1S,4R)-1-Hydroxy-2-oxolimonene; (4R)-7-Hydroxy-4-isopropenyl-7-methyl-2-oxo-oxepanone; (4S)-Limonene-1,2-epoxide; (1R,2R,4S)-Limonene-1,2-diol; (1R,4S)-1-Hydroxy-2-oxolimonene; (4S)-7-Hydroxy-4-isopropenyl-7-methyl-2-oxo-oxepanone
